Glyoxylate and dicarboxylate metabolism in Lelliottia amnigena
Subsystem of Lelliottia_amnigena_S20_bc20_testmultiplegenomes (TheMEMOLab/SalmonMicrobialGenomeAtlas_SMGA), a genome-scale metabolic model of Lelliottia amnigena. It holds 10 reactions and 53 genes.
The model file names no subsystems; reactions are grouped by the subsystem or pathway that their identifiers have in BiGG, VMH, KEGG or MetaCyc, so a group may be only a fragment of its pathway.

1. hydrogen peroxide hydrogen peroxide oxidoreductase, EC 1.11.1.21, 1.11.1.6
   2 H2O + O2 -> 2 Hydrogen peroxide  (cytosol)
   Genes: Lelliottia_amnigena_S20_bc20__testmultiplegenomes.RAST.CDS.4104 or (Lelliottia_amnigena_S20_bc20__testmultiplegenomes.RAST.CDS.7039 or Lelliottia_amnigena_S20_bc20__testmultiplegenomes.RAST.CDS.7036 or Lelliottia_amnigena_S20_bc20__testmultiplegenomes.RAST.CDS.7038 or Lelliottia_amnigena_S20_bc20__testmultiplegenomes.RAST.CDS.7037)

2. 4 hydroxy 2 oxoglutarate glyoxylate lyase pyruvate forming, EC 4.1.3.16, 4.1.3.42
   4 Hydroxy 2 oxoglutarate <-> Pyruvate + Glyoxylate  (cytosol)
   Genes: Lelliottia_amnigena_S20_bc20__testmultiplegenomes.RAST.CDS.1987 and Lelliottia_amnigena_S20_bc20__testmultiplegenomes.RAST.CDS.1987

3. Glycolate NAD plus oxidoreductase, EC 1.1.1.26, 1.1.1.29, 1.1.99.14
   H+ + Nicotinamide adenine dinucleotide - reduced + Glyoxylate -> Nicotinamide adenine dinucleotide + Glycolate  (cytosol)
   Genes: Lelliottia_amnigena_S20_bc20__testmultiplegenomes.RAST.CDS.7389 or Lelliottia_amnigena_S20_bc20__testmultiplegenomes.RAST.CDS.7391 or Lelliottia_amnigena_S20_bc20__testmultiplegenomes.RAST.CDS.7390

4. isocitrate glyoxylate lyase succinate forming, EC 4.1.3.1
   Isocitrate -> Succinate + Glyoxylate  (cytosol)
   Genes: Lelliottia_amnigena_S20_bc20__testmultiplegenomes.RAST.CDS.4730

5. 10 Formyltetrahydrofolate amidohydrolase, EC 3.5.1.10
   H2O + 10-Formyltetrahydrofolate -> H+ + Formate + 5,6,7,8-Tetrahydrofolate  (cytosol)
   Genes: Lelliottia_amnigena_S20_bc20__testmultiplegenomes.RAST.CDS.522 or Lelliottia_amnigena_S20_bc20__testmultiplegenomes.RAST.CDS.521

6. Formate NAD plus oxidoreductase, EC 1.17.1.9, 1.2.1.2
   Nicotinamide adenine dinucleotide + Formate -> CO2 + Nicotinamide adenine dinucleotide - reduced  (cytosol)
   Genes: (Lelliottia_amnigena_S20_bc20__testmultiplegenomes.RAST.CDS.6917 or Lelliottia_amnigena_S20_bc20__testmultiplegenomes.RAST.CDS.6916 or Lelliottia_amnigena_S20_bc20__testmultiplegenomes.RAST.CDS.5925 or Lelliottia_amnigena_S20_bc20__testmultiplegenomes.RAST.CDS.5924) or Lelliottia_amnigena_S20_bc20__testmultiplegenomes.RAST.CDS.4178 or (Lelliottia_amnigena_S20_bc20__testmultiplegenomes.RAST.CDS.5917 or Lelliottia_amnigena_S20_bc20__testmultiplegenomes.RAST.CDS.5914 or Lelliottia_amnigena_S20_bc20__testmultiplegenomes.RAST.CDS.5915 or Lelliottia_amnigena_S20_bc20__testmultiplegenomes.RAST.CDS.5910 or Lelliottia_amnigena_S20_bc20__testmultiplegenomes.RAST.CDS.5913 or Lelliottia_amnigena_S20_bc20__testmultiplegenomes.RAST.CDS.5919 or Lelliottia_amnigena_S20_bc20__testmultiplegenomes.RAST.CDS.5908 or Lelliottia_amnigena_S20_bc20__testmultiplegenomes.RAST.CDS.5916) or (Lelliottia_amnigena_S20_bc20__testmultiplegenomes.RAST.CDS.2151 or Lelliottia_amnigena_S20_bc20__testmultiplegenomes.RAST.CDS.2154 or Lelliottia_amnigena_S20_bc20__testmultiplegenomes.RAST.CDS.2153 or Lelliottia_amnigena_S20_bc20__testmultiplegenomes.RAST.CDS.2152) or (Lelliottia_amnigena_S20_bc20__testmultiplegenomes.RAST.CDS.6923 or Lelliottia_amnigena_S20_bc20__testmultiplegenomes.RAST.CDS.6926 or Lelliottia_amnigena_S20_bc20__testmultiplegenomes.RAST.CDS.4176 or Lelliottia_amnigena_S20_bc20__testmultiplegenomes.RAST.CDS.6921 or Lelliottia_amnigena_S20_bc20__testmultiplegenomes.RAST.CDS.6920 or Lelliottia_amnigena_S20_bc20__testmultiplegenomes.RAST.CDS.4175 or Lelliottia_amnigena_S20_bc20__testmultiplegenomes.RAST.CDS.6922 or Lelliottia_amnigena_S20_bc20__testmultiplegenomes.RAST.CDS.6925 or Lelliottia_amnigena_S20_bc20__testmultiplegenomes.RAST.CDS.6924 or Lelliottia_amnigena_S20_bc20__testmultiplegenomes.RAST.CDS.6927) or (Lelliottia_amnigena_S20_bc20__testmultiplegenomes.RAST.CDS.5921 or Lelliottia_amnigena_S20_bc20__testmultiplegenomes.RAST.CDS.6918 or Lelliottia_amnigena_S20_bc20__testmultiplegenomes.RAST.CDS.5923 or Lelliottia_amnigena_S20_bc20__testmultiplegenomes.RAST.CDS.5920 or Lelliottia_amnigena_S20_bc20__testmultiplegenomes.RAST.CDS.6919 or Lelliottia_amnigena_S20_bc20__testmultiplegenomes.RAST.CDS.5922) or Lelliottia_amnigena_S20_bc20__testmultiplegenomes.RAST.CDS.4177

7. glycolaldehyde NAD plus oxidoreductase, EC 1.2.1.21
   H2O + Nicotinamide adenine dinucleotide + Glycolaldehyde -> 2 H+ + Nicotinamide adenine dinucleotide - reduced + Glycolate  (cytosol)
   Genes: Lelliottia_amnigena_S20_bc20__testmultiplegenomes.RAST.CDS.6318 or Lelliottia_amnigena_S20_bc20__testmultiplegenomes.RAST.CDS.6317 or Lelliottia_amnigena_S20_bc20__testmultiplegenomes.RAST.CDS.6319 or Lelliottia_amnigena_S20_bc20__testmultiplegenomes.RAST.CDS.6316

8. 2 Phosphoglycolate phosphohydrolase, EC 3.1.3.18
   H2O + 2-Phosphoglycolate -> Phosphate + Glycolate  (cytosol)
   Genes: Lelliottia_amnigena_S20_bc20__testmultiplegenomes.RAST.CDS.3634

9. Glycerate NAD plus oxidoreductase, EC 1.1.1.60
   Nicotinamide adenine dinucleotide + glyc_R <-> H+ + Nicotinamide adenine dinucleotide - reduced + 2-Hydroxy-3-oxopropanoate  (cytosol)
   Genes: Lelliottia_amnigena_S20_bc20__testmultiplegenomes.RAST.CDS.3237 or Lelliottia_amnigena_S20_bc20__testmultiplegenomes.RAST.CDS.3236

10. Glycerate NADP plus oxidoreductase, EC 1.1.1.60
   Nicotinamide adenine dinucleotide phosphate + glyc_R <-> H+ + Nicotinamide adenine dinucleotide phosphate - reduced + 2-Hydroxy-3-oxopropanoate  (cytosol)
   Genes: Lelliottia_amnigena_S20_bc20__testmultiplegenomes.RAST.CDS.3237 or Lelliottia_amnigena_S20_bc20__testmultiplegenomes.RAST.CDS.3236